Organism: Populus trichocarpa
Source: MapMan bin assignment (PLAZA 5.0)

Genes assigned to this bin (2):
- LOC7480895 (glutamyl-tRNA(Gln) amidotransferase subunit B, chloroplastic/mitochondrial)
- LOC7459990 (pre-mRNA-processing factor 19 homolog 2)

MapMan bin: Protein biosynthesis > aminoacyl-tRNA synthetase activities > glutamyl-tRNA-dependent amidotransferase complex > component GatB
Identifier: 17.2.8.2
Parent bin: Protein biosynthesis > aminoacyl-tRNA synthetase activities > glutamyl-tRNA-dependent amidotransferase complex
